Amino acid metabolism > biosynthesis > shikimate family > phenylalanine and tyrosine
Brachypodium distachyon, MapMan bin assignment (PLAZA 5.0)

Identifier: 4.1.5.2
Parent bin: Amino acid metabolism > biosynthesis > shikimate family
Child terms with annotated genes: Amino acid metabolism > biosynthesis > shikimate family > phenylalanine and tyrosine > chorismate mutase (4); Amino acid metabolism > biosynthesis > shikimate family > phenylalanine and tyrosine > prephenate aminotransferase (PPA-AT) (2); Amino acid metabolism > biosynthesis > shikimate family > phenylalanine and tyrosine > arogenate dehydrogenase (ADH) (3); Amino acid metabolism > biosynthesis > shikimate family > phenylalanine and tyrosine > arogenate dehydratase (ADT) (6)

Amino acid metabolism > biosynthesis > shikimate family > phenylalanine and tyrosine > chorismate mutase (4):
LOC100832477, LOC100831943, LOC100832337, LOC104582056

Amino acid metabolism > biosynthesis > shikimate family > phenylalanine and tyrosine > prephenate aminotransferase (PPA-AT) (2):
- LOC100830498 (bifunctional aspartate aminotransferase and glutamate/aspartate-prephenate aminotransferase)
- LOC100840215 (bifunctional aspartate aminotransferase and glutamate/aspartate-prephenate aminotransferase)

Amino acid metabolism > biosynthesis > shikimate family > phenylalanine and tyrosine > arogenate dehydrogenase (ADH) (3):
LOC100833753, LOC100829970, Bradi1g34789

Amino acid metabolism > biosynthesis > shikimate family > phenylalanine and tyrosine > arogenate dehydratase (ADT) (6):
- LOC100842822 (arogenate dehydratase/prephenate dehydratase 6, chloroplastic)
- LOC100835471 (arogenate dehydratase/prephenate dehydratase 2, chloroplastic)
- LOC100829551 (arogenate dehydratase/prephenate dehydratase 6, chloroplastic)
- LOC100837724 (arogenate dehydratase/prephenate dehydratase 2, chloroplastic)
- LOC100839534 (arogenate dehydratase 3, chloroplastic)
- LOC100821339 (arogenate dehydratase/prephenate dehydratase 6, chloroplastic)
